# GPR32
Organism: Homo sapiens
Evidence: text mining, prediction, high-throughput screens or automatic expansion of pathway diagrams; not curated as such by hand
Identifier: O75388
Protein name: Probable G protein-coupled receptor 32

Text-mined or predicted regulation:
Transcription factors without a cited paper, each regulates transcription of GPR32: CEBPA, E2F1, FOS, FOXA1, TFAP2C [PAZAR, DoRothEA confidence D]